Tyrosine, Tryptophan, and Phenylalanine Metabolism in Luminiphilus syltensis NOR5 1B
Subsystem of EMBL GEMs Luminiphilus syltensis NOR5 1B, a genome-scale metabolic model of Luminiphilus syltensis NOR5 1B. It holds 19 reactions and 24 genes.
The model file names no subsystems; reactions are grouped by the subsystem or pathway that their identifiers have in BiGG, VMH, KEGG or MetaCyc, so a group may be only a fragment of its pathway.

- D-Erythrose 4-phosphate + H2O + Phosphoenolpyruvate => 2-Dehydro-3-deoxy-D-arabino-heptonate 7-phosphate + Phosphate in the cytosol. 3-deoxy-D-arabino-heptulosonate 7-phosphate synthetase (EC 2.5.1.54), encoded by WP_009020224.1 or WP_009020946.1.
- 2-Dehydro-3-deoxy-D-arabino-heptonate 7-phosphate => 3-Dehydroquinate + Phosphate in the cytosol. 3-dehydroquinate synthase (EC 4.2.3.4), encoded by WP_009019789.1.
- 3-Dehydroquinate => 3-Dehydroshikimate + H2O in the cytosol. 3-dehydroquinate dehydratase, irreversible (EC 4.2.1.10), encoded by WP_009020687.1.
- 3-Dehydroshikimate + H+ + NADPH <=> NADP+ + Shikimate in the cytosol. Shikimate dehydrogenase (EC 1.1.1.282), encoded by WP_009020385.1.
- ATP + Shikimate => ADP + H+ + Shikimate 5-phosphate in the cytosol. Shikimate kinase (EC 2.7.1.71), encoded by WP_009019866.1 or WP_040481812.1.
- Phosphoenolpyruvate + Shikimate 5-phosphate <=> 5-O-(1-Carboxyvinyl)-3-phosphoshikimate + Phosphate in the cytosol. 3-phosphoshikimate 1-carboxyvinyltransferase (EC 2.5.1.19), encoded by WP_009019985.1.
- 5-O-(1-Carboxyvinyl)-3-phosphoshikimate => Chorismate + Phosphate in the cytosol. Chorismate synthase (EC 4.2.3.5), encoded by WP_009019274.1.
- Chorismate + L-Glutamine => Anthranilate + L-Glutamate + H+ + Pyruvate in the cytosol. Anthranilate synthase (EC 4.1.3.27), encoded by WP_040482510.1 or (WP_009019911.1 and WP_009021257.1).
- Anthranilate + 5-Phospho-alpha-D-ribose 1-diphosphate => Diphosphate + N-(5-Phospho-D-ribosyl)anthranilate in the cytosol. Anthranilate phosphoribosyltransferase (EC 2.4.2.18), encoded by WP_009018894.1.
- N-(5-Phospho-D-ribosyl)anthranilate => 1-(2-Carboxyphenylamino)-1-deoxy-D-ribulose 5-phosphate in the cytosol. Phosphoribosylanthranilate isomerase (irreversible) (EC 5.3.1.24), encoded by WP_040482030.1.
- 1-(2-Carboxyphenylamino)-1-deoxy-D-ribulose 5-phosphate + H+ => C'-(3-Indolyl)-glycerol 3-phosphate + CO2 + H2O in the cytosol. Indole-3-glycerol-phosphate synthase (EC 4.1.1.48), encoded by WP_009021729.1.
- C'-(3-Indolyl)-glycerol 3-phosphate + L-Serine => Glyceraldehyde 3-phosphate + H2O + L-Tryptophan in the cytosol. Tryptophan synthase (indoleglycerol phosphate) (EC 4.2.1.20), encoded by WP_009021186.1 and WP_009021233.1.
- C'-(3-Indolyl)-glycerol 3-phosphate => Glyceraldehyde 3-phosphate + Indole in the cytosol. Tryptophan synthase (indoleglycerol phosphate) (EC 4.2.1.20), encoded by WP_009021186.1.
- 2-Oxoglutarate + L-Phenylalanine <=> L-Glutamate + Phenylpyruvate in the cytosol. Phenylalanine transaminase (EC 2.6.1.9), encoded by WP_009019814.1 or WP_009020219.1 or WP_009020220.1 or WP_009020266.1 or WP_009020305.1.
- 2-Oxoglutarate + L-Tyrosine <=> 3-(4-Hydroxyphenyl)pyruvate + L-Glutamate in the cytosol. Tyrosine transaminase (EC 2.6.1.1, 2.6.1.5, 2.6.1.57), encoded by WP_009020219.1 or WP_009020266.1 or WP_009020305.1.
- CoA + Phenylpyruvate + Ferredoxin (oxidized form 4:2) <=> CO2 + H+ + Phenylacetyl-CoA + Ferredoxin (reduced form 4:2) in the cytosol. Indolepyruvate ferredoxin oxidoreductase (phenylpyvurate), no gene assigned.
- Chorismate => Prephenate in the cytosol. Chorismate mutase (EC 5.4.99.5), encoded by WP_009019078.1.
- NAD+ + Prephenate => 3-(4-Hydroxyphenyl)pyruvate + CO2 + NADH in the cytosol. Prephenate dehydrogenase (EC 1.3.1.12), encoded by WP_009019202.1 or WP_009019985.1.
- H+ + Prephenate => CO2 + H2O + Phenylpyruvate in the cytosol. Prephenate dehydratase (EC 4.2.1.91), encoded by WP_009019078.1.

Genes: WP_009018894.1, WP_040482510.1, WP_009019911.1, WP_009021257.1, WP_009019078.1, WP_009019274.1, WP_009020224.1, WP_009020946.1, WP_009019789.1, WP_009020687.1, WP_009021729.1, WP_009019814.1, WP_009020219.1, WP_009020220.1, WP_009020266.1, WP_009020305.1, WP_009019202.1, WP_009019985.1, WP_040482030.1, WP_009020385.1, WP_009019866.1, WP_040481812.1, WP_009021186.1, WP_009021233.1